# Xylene degradation - Thermosediminibacter oceani
KEGG pathway toc00622
Organism: Thermosediminibacter oceani (Prokaryotes > Bacteria > Clostridia > Thermosediminibacter)
Projected from a reference pathway through KEGG orthologs, so not all of it need apply to this organism.
Class: Metabolism > Xenobiotics biodegradation and metabolism

## Reactions
2-Hydroxy-2,4-pentadienoate => 4-Hydroxy-2-oxopentanoate. 2-Hydroxy-2,4-pentadienoate + H2O <=> 4-Hydroxy-2-oxopentanoate (R02601, EC 4.2.1.80). Catalysed by 2-keto-4-pentenoate hydratase: Toce_0376.
4-Hydroxy-2-oxopentanoate => Pyruvate + Acetaldehyde. Acetaldehyde + Pyruvate <=> 4-Hydroxy-2-oxopentanoate (R00750, EC 4.1.3.39). Catalysed by 4-hydroxy-2-oxovalerate/4-hydroxy-2-oxohexanoate aldolase: Toce_0378.
Acetaldehyde <=> Acetyl-CoA. Acetaldehyde + CoA + NAD+ <=> Acetyl-CoA + NADH + H+ (R00228, EC 1.2.1.10). Catalysed by acetaldehyde dehydrogenase: Toce_0377.
4-Hydroxy-2-oxohexanoic acid => Pyruvate + Propanal. Propanal + Pyruvate <=> 4-Hydroxy-2-oxohexanoic acid (R05298, EC 4.1.3.43). Catalysed by 4-hydroxy-2-oxovalerate/4-hydroxy-2-oxohexanoate aldolase: Toce_0378.
